Menaquinone biosynthesis in Roseateles puraquae

Class: Quinol/quinone metabolism. Proteins placed by automatic annotation (unreviewed entries).

Sub-pathway: menaquinol from 1,4-dihydroxy-2-naphthoate
Step 2 of 2: demethylmenaquinone methyltransferase (EC 2.1.1.163); 2-methoxy-6-polyprenyl-1,4-benzoquinol methylase (EC 2.1.1.201). Genes: ubiE (CDO81_13225, A0A254NAP8)
  a 2-demethylmenaquinol + S-adenosyl-L-methionine = a menaquinol + S-adenosyl-L-homocysteine + H(+) [RHEA:42640]
  a 2-methoxy-6-(all-trans-polyprenyl)benzene-1,4-diol + S-adenosyl-L-methionine = a 5-methoxy-2-methyl-3-(all-trans-polyprenyl)benzene-1,4-diol + S-adenosyl-L-homocysteine + H(+) [RHEA:28286]
